Organism: Plectonema cf. radiosum LEGE 06105. Proteins placed by automatic annotation (unreviewed entries).

Sub-pathway: UDP-alpha-D-glucuronate from UDP-alpha-D-glucose
Step 1 of 1: UDP-glucose 6-dehydrogenase (EC 1.1.1.22). Genes: IQ247_03915 (A0A8J7EY02)
  UDP-alpha-D-glucose + 2 NAD(+) + H2O = UDP-alpha-D-glucuronate + 2 NADH + 3 H(+) [RHEA:23596]

Pathway: UDP-alpha-D-glucuronate biosynthesis (nucleotide-sugar biosynthesis) in Plectonema cf. radiosum LEGE 06105.
